Phenylacetate degradation in Cytobacillus kochii

Class: Aromatic compound metabolism. Proteins placed by automatic annotation (unreviewed entries).

Member: phenylacetate--CoA ligase (EC 6.2.1.30). Genes: CKF48_05840 (A0A248TFB7)
  2-phenylacetate + ATP + CoA = phenylacetyl-CoA + AMP + diphosphate [RHEA:20956]
